A KEGG organism pathway
Organism: Christiangramia flava (Prokaryotes > Bacteria > Bacteroidota > Christiangramia)
Projected from a reference pathway through KEGG orthologs, so not all of it need apply to this organism.

Reactions:
- 3-Oxo-OPC8-CoA => OPC6-CoA. OPC6-CoA + Acetyl-CoA <=> CoA + 3-Oxo-OPC8-CoA (R07891, EC 2.3.1.16). Catalysed by acetyl-CoA acyltransferase: GRFL_2927.
- 3-Oxo-OPC6-CoA => OPC4-CoA. OPC4-CoA + Acetyl-CoA <=> CoA + 3-Oxo-OPC6-CoA (R07895, EC 2.3.1.16). Catalysed by acetyl-CoA acyltransferase: GRFL_2927.
- 3-Oxo-OPC4-CoA => (+)-7-Isojasmonic acid CoA. (+)-7-Isojasmonic acid CoA + Acetyl-CoA <=> CoA + 3-Oxo-OPC4-CoA (R07899, EC 2.3.1.16). Catalysed by acetyl-CoA acyltransferase: GRFL_2927.

Name of this pathway: alpha-Linolenic acid metabolism - Christiangramia flava
KEGG pathway gfl00592
Class: Metabolism > Lipid metabolism
